Integrated stress response (ISR) signaling pathway - Erysipelothrix rhusiopathiae Fujisawa
KEGG pathway erh04156
Organism: Erysipelothrix rhusiopathiae Fujisawa (Prokaryotes > Bacteria > other Bacillota > Erysipelothrix)
Projected from a reference pathway through KEGG orthologs, so not all of it need apply to this organism.
Class: Cellular Processes > Cell growth and death

Genes:
* htpG (ERH_1565): heat shock protein 90 [K04079]
* ERH_t0046: tRNA-Met [K14230]
* ERH_t0048: tRNA-Met [K14230]
* ERH_t0049: tRNA-Met [K14230]
* dnaK (ERH_0571): chaperone protein DnaK [K04043]
* groEL (ERH_1267): chaperonin GroEL [K04077; EC 5.6.1.7]
